L-tryptophan biosynthesis in Sulfurovum riftiae

Class: Amino-acid biosynthesis. Proteins placed by automatic annotation (unreviewed entries).

Sub-pathway: L-tryptophan from chorismate
Step 2 of 5: anthranilate phosphoribosyltransferase (EC 2.4.2.18). Genes: trpD (AS592_10755, A0A151CJY7)
  N-(5-phospho-beta-D-ribosyl)anthranilate + diphosphate = 5-phospho-alpha-D-ribose 1-diphosphate + anthranilate [RHEA:11768]
Step 3 of 5: phosphoribosylanthranilate isomerase (EC 5.3.1.24). Genes: trpF (AS592_02010, A0A151CF44)
  N-(5-phospho-beta-D-ribosyl)anthranilate = 1-(2-carboxyphenylamino)-1-deoxy-D-ribulose 5-phosphate [RHEA:21540]
Step 4 of 5: indole-3-glycerol-phosphate synthase (EC 4.1.1.48). Genes: trpC (AS592_10015, A0A151CIW1)
  1-(2-carboxyphenylamino)-1-deoxy-D-ribulose 5-phosphate + H(+) = (1S,2R)-1-C-(indol-3-yl)glycerol 3-phosphate + CO2 + H2O [RHEA:23476]
Step 5 of 5: tryptophan synthase (EC 4.2.1.20). Genes: trpB (AS592_05290, A0A151CEY2), trpA (AS592_02215, A0A151CFF0), trpB (AS592_09535, A0A151CIN6)
  (1S,2R)-1-C-(indol-3-yl)glycerol 3-phosphate + L-serine = D-glyceraldehyde 3-phosphate + L-tryptophan + H2O [RHEA:10532]
